Coenzyme metabolism > tetrapyrrol biosynthesis > protoporphyrin IX formation > coproporphyrinogen III oxidase activities
Setaria italica, MapMan bin assignment (PLAZA 5.0)

Identifier: 7.12.4.2
Parent bin: Coenzyme metabolism > tetrapyrrol biosynthesis > protoporphyrin IX formation
Child terms with annotated genes: Coenzyme metabolism > tetrapyrrol biosynthesis > protoporphyrin IX formation > coproporphyrinogen III oxidase activities > oxygen-dependent coproporphyrinogen III oxidase (HemF) (2); Coenzyme metabolism > tetrapyrrol biosynthesis > protoporphyrin IX formation > coproporphyrinogen III oxidase activities > oxygen-independent coproporphyrinogen III oxidase (HemN) (1)

Coenzyme metabolism > tetrapyrrol biosynthesis > protoporphyrin IX formation > coproporphyrinogen III oxidase activities > oxygen-dependent coproporphyrinogen III oxidase (HemF) (2):
Seita.6G024800 Seita.7G232700

Coenzyme metabolism > tetrapyrrol biosynthesis > protoporphyrin IX formation > coproporphyrinogen III oxidase activities > oxygen-independent coproporphyrinogen III oxidase (HemN) (1):
- Seita.3G298600
